A KEGG organism pathway
Organism: Spiroplasma citri (Prokaryotes > Bacteria > Mycoplasmatota > Spiroplasma)
Genes are placed on KEGG's reference pathway by orthology. The organism may not use every step.

Reaction sequence 1
1. Tetrahydrofolate <=> 5,10-Methylenetetrahydrofolate. 5,10-Methylenetetrahydrofolate + Glycine + H2O <=> Tetrahydrofolate + L-Serine (R00945, EC 2.1.2.1). Catalysed by glycine hydroxymethyltransferase: glyA (SCITRI_001840).
2. 5,10-Methylenetetrahydrofolate <=> 5,10-Methenyltetrahydrofolate. 5,10-Methylenetetrahydrofolate + NADP+ <=> 5,10-Methenyltetrahydrofolate + NADPH (R01220, EC 1.5.1.5). Catalysed by methylenetetrahydrofolate dehydrogenase (NADP+) / methenyltetrahydrofolate cyclohydrolase: folD (SCITRI_001310).
3. 5,10-Methenyltetrahydrofolate <=> 10-Formyltetrahydrofolate. 5,10-Methenyltetrahydrofolate + H2O <=> 10-Formyltetrahydrofolate + H+ (R01655, EC 3.5.4.9). Catalysed by methylenetetrahydrofolate dehydrogenase (NADP+) / methenyltetrahydrofolate cyclohydrolase: folD.
4. 10-Formyltetrahydrofolate <=> Tetrahydrofolate. Tetrahydrofolate + Formate + ATP <=> ADP + Orthophosphate + 10-Formyltetrahydrofolate (R00943, EC 6.3.4.3). Catalysed by formate--tetrahydrofolate ligase: fhs (SCITRI_001309).

Further reactions
- 5,10-Methylenetetrahydrofolate <=> Dihydrofolate. dUMP + 5,10-Methylenetetrahydrofolate <=> Dihydrofolate + dTMP (R02101, EC 2.1.1.45). Catalysed by thymidylate synthase: thyA (SCITRI_00526).
- Dihydrofolate <=> Tetrahydrofolate. Tetrahydrofolate + NAD+ <=> Dihydrofolate + NADH + H+ (R00936, EC 1.5.1.3). Catalysed by dihydrofolate reductase: dfrA (SCITRI_00527).
- Dihydrofolate <=> Tetrahydrofolate. Tetrahydrofolate + NADP+ <=> Dihydrofolate + NADPH + H+ (R00939, EC 1.5.1.3). Catalysed by dihydrofolate reductase: dfrA.
- Folinic acid => 5,10-Methenyltetrahydrofolate. ATP + Folinic acid + H+ <=> ADP + Orthophosphate + 5,10-Methenyltetrahydrofolate (R02301, EC 6.3.3.2). Catalysed by 5-formyltetrahydrofolate cyclo-ligase: SCITRI_001824.
- 10-Formyltetrahydrofolate => Tetrahydrofolate. L-Methionyl-tRNA + 10-Formyltetrahydrofolate <=> Tetrahydrofolate + N-Formylmethionyl-tRNA (R03940, EC 2.1.2.9). Catalysed by methionyl-tRNA formyltransferase: fmt (SCITRI_001265).
- Folate => Tetrahydrofolate. Tetrahydrofolate + 2 NAD+ <=> Folate + 2 NADH + 2 H+ (R00937, EC 1.5.1.3). Catalysed by dihydrofolate reductase: dfrA.
- Folate => Tetrahydrofolate. Tetrahydrofolate + 2 NADP+ <=> Folate + 2 NADPH + 2 H+ (R00940, EC 1.5.1.3). Catalysed by dihydrofolate reductase: dfrA.
- Folate <=> Dihydrofolate. Dihydrofolate + NAD+ <=> Folate + NADH + H+ (R02235, EC 1.5.1.3). Catalysed by dihydrofolate reductase: dfrA.
- Folate <=> Dihydrofolate. Dihydrofolate + NADP+ <=> Folate + NADPH + H+ (R02236, EC 1.5.1.3). Catalysed by dihydrofolate reductase: dfrA.

The pathway described above: One carbon pool by folate - Spiroplasma citri
KEGG pathway sck00670
Class: Metabolism > Metabolism of cofactors and vitamins

Modules complete in this genome
- C1-unit interconversion, prokaryotes (M00140)
